Mismatch repair - Macrococcus psychrotolerans
KEGG pathway mpsh03430
Organism: Macrococcus psychrotolerans (Prokaryotes > Bacteria > Bacilli > Macrococcus)
Genes are placed on KEGG's reference pathway by orthology. The organism may not use every step.
Only part of this genome's gene assignments is listed here.
Class: Genetic Information Processing > Replication and repair

[Genes]
- ligA (QA539_08720): (GenBank) NAD-dependent DNA ligase LigA [K01972; EC 6.5.1.2]
- QA539_07165: DNA polymerase III subunit alpha [K02337; EC 2.7.7.7]
- dnaN (QA539_00010): (GenBank) DNA polymerase III subunit beta [K02338; EC 2.7.7.7]
- holA (QA539_06450): (GenBank) DNA polymerase III subunit delta [K02340; EC 2.7.7.7]
- QA539_10415: DNA polymerase III subunit delta' C-terminal domain-containing protein [K02341; EC 2.7.7.7]
- dnaX (QA539_10465): (GenBank) DNA polymerase III subunit gamma/tau [K02343; EC 2.7.7.7]
- mutS (QA539_04915): DNA mismatch repair protein MutS [K03555]
- mutL (QA539_04920): DNA mismatch repair protein MutL [K03572]
- xseA (QA539_06055): (GenBank) exodeoxyribonuclease VII large subunit [K03601; EC 3.1.11.6]
- xseB (QA539_06050): (GenBank) exodeoxyribonuclease VII small subunit [K03602; EC 3.1.11.6]
- pcrA (QA539_08725): (GenBank) DNA helicase PcrA [K03657; EC 5.6.2.4]
- QA539_04705: PolC-type DNA polymerase III [K03763; EC 2.7.7.7]
- recJ (QA539_06660): single-stranded-DNA-specific exonuclease [K07462; EC 3.1.-.-]
